superpathway of geranylgeranyl diphosphate biosynthesis II (via MEP)

Organism: Medicago truncatula
Source: MtruncatulaCyc table of 20230103 (computationally predicted pathway/genome database)

Steps:
[trans, trans-farnesyl diphosphate biosynthesis]
1. prenyl diphosphate + 3-methylbut-3-en-1-yl diphosphate => geranyl diphosphate + diphosphate (EC 2.5.1.1; GPPSYN-RXN)
   enzyme: geranyl diphosphate synthase, encoded by MtrunA17_Chr2g0290711, MtrunA17_Chr4g0053631
2. geranyl diphosphate + 3-methylbut-3-en-1-yl diphosphate => (2E,6E)-farnesyl diphosphate + diphosphate (EC 2.5.1.10; FPPSYN-RXN)
   enzyme: farnesyl diphosphate synthase, encoded by MtrunA17_Chr2g0290711
[geranylgeranyl diphosphate biosynthesis]
3. (2E,6E)-farnesyl diphosphate + 3-methylbut-3-en-1-yl diphosphate => geranylgeranyl diphosphate + diphosphate (EC 2.5.1.29; FARNESYLTRANSTRANSFERASE-RXN)
   enzyme: geranylgeranyl diphosphate synthase, encoded by MtrunA17_Chr2g0313871, MtrunA17_Chr5g0403581, MtrunA17_Chr5g0444251, MtrunA17_Chr8g0373601, MtrunA17_Chr8g0375771
[methylerythritol phosphate pathway I]
4. H+ + pyruvate + D-glyceraldehyde 3-phosphate => 1-deoxy-D-xylulose 5-phosphate + CO2 (EC 2.2.1.7; DXS-RXN)
   enzyme: 1-deoxy-D-xylulose-5-phosphate synthase, encoded by MtrunA17_Chr2g0286641, MtrunA17_Chr3g0138171, MtrunA17_Chr4g0066611, MtrunA17_Chr8g0367181, MtrunA17_Chr8g0367201
5. 1-deoxy-D-xylulose 5-phosphate + NADPH + H+ => 2-C-methyl-D-erythritol 4-phosphate + NADP+ (EC 1.1.1.267; DXPREDISOM-RXN)
   enzyme: 1-deoxy-D-xylulose 5-phosphate reductoisomerase, encoded by MtrunA17_Chr4g0059081, MtrunA17_Chr8g0339281
6. H+ + 2-C-methyl-D-erythritol 4-phosphate + CTP => 4-(cytidine 5'-diphospho)-2-C-methyl-D-erythritol + diphosphate (EC 2.7.7.60; 2.7.7.60-RXN)
   enzyme: 2-C-methyl-D-erythritol 4-phosphate cytidylyltransferase, encoded by MtrunA17_Chr4g0076791
7. 4-(cytidine 5'-diphospho)-2-C-methyl-D-erythritol + ATP => H+ + 2-phospho-4-(cytidine 5'-diphospho)-2-C-methyl-D-erythritol + ADP (EC 2.7.1.148; 2.7.1.148-RXN)
   enzyme: 4-(cytidine 5'-diphospho)-2-C-methyl-D-erythritol kinase, encoded by MtrunA17_Chr3g0091341
8. 2-phospho-4-(cytidine 5'-diphospho)-2-C-methyl-D-erythritol => 2-C-methyl-D-erythritol-2,4-cyclodiphosphate + CMP (EC 4.6.1.12; RXN0-302)
   enzyme: 2-C-methyl-D-erythritol 2,4-cyclodiphosphate synthase, encoded by MtrunA17_Chr5g0397211, MtrunA17_Chr7g0234811
9. 2-C-methyl-D-erythritol-2,4-cyclodiphosphate + a reduced flavodoxin => (E)-4-hydroxy-3-methylbut-2-en-1-yl diphosphate + an oxidized flavodoxin + H2O + H+ (EC 1.17.7.3; RXN-15878)
   no enzyme is linked to this step in the database
10. (E)-4-hydroxy-3-methylbut-2-en-1-yl diphosphate + 2 reduced ferredoxin [iron-sulfur] cluster + 2 H+ => 3-methylbut-3-en-1-yl diphosphate + 2 oxidized ferredoxin [iron-sulfur] cluster + H2O (EC 1.17.7.4; ISPH2-RXN)
   enzyme: isopentenyl-diphosphate:NAD(P)+ oxidoreductase, encoded by MtrunA17_Chr1g0197471, MtrunA17_Chr4g0034441, MtrunA17_Chr4g0034461, MtrunA17_Chr4g0034471
11. 3-methylbut-3-en-1-yl diphosphate <=> prenyl diphosphate (EC 5.3.3.2; IPPISOM-RXN)
   enzyme: isopentenyl-diphosphate Δ-isomerase, encoded by MtrunA17_Chr3g0093141, MtrunA17_Chr7g0249351
12. (E)-4-hydroxy-3-methylbut-2-en-1-yl diphosphate + 2 reduced ferredoxin [iron-sulfur] cluster + 2 H+ => prenyl diphosphate + 2 oxidized ferredoxin [iron-sulfur] cluster + H2O (EC 1.17.7.4; RXN0-884)
   enzyme: dimethylallyl-diphosphate:NAD(P)+ oxidoreductase, encoded by MtrunA17_Chr1g0197471, MtrunA17_Chr4g0034441, MtrunA17_Chr4g0034461, MtrunA17_Chr4g0034471
   follows step 9

Genes (24): MtrunA17_Chr2g0290711, MtrunA17_Chr4g0053631, MtrunA17_Chr2g0313871, MtrunA17_Chr5g0403581, MtrunA17_Chr5g0444251, MtrunA17_Chr8g0373601, MtrunA17_Chr8g0375771, MtrunA17_Chr2g0286641, MtrunA17_Chr3g0138171, MtrunA17_Chr4g0066611, MtrunA17_Chr8g0367181, MtrunA17_Chr8g0367201, MtrunA17_Chr4g0059081, MtrunA17_Chr8g0339281, MtrunA17_Chr4g0076791, MtrunA17_Chr3g0091341, MtrunA17_Chr5g0397211, MtrunA17_Chr7g0234811, MtrunA17_Chr1g0197471, MtrunA17_Chr4g0034441, MtrunA17_Chr4g0034461, MtrunA17_Chr4g0034471, MtrunA17_Chr3g0093141, MtrunA17_Chr7g0249351

Identifier: PWY-5121
Synonyms: GGPP biosynthesis II (plastidic)
Pathway class: Diterpenoid Biosynthesis; Geranylgeranyl Diphosphate Biosynthesis
Sub-pathways: geranylgeranyl diphosphate biosynthesis; trans, trans-farnesyl diphosphate biosynthesis; methylerythritol phosphate pathway I
Evidence in the reference record: computational

Summary (from the reference record of this pathway):
Geranylgeranyl diphosphate (also known as geranylgeranyl pyrophosphate, or GGPP) is a crucial compound involved in the biosynthesis of a number of classes of metabolites and geranylgeranyl diphosphate is also used in posttranslational modifications of proteins (geranylgeranylation) which is important for membrane adhesion as well as the function of some proteins [PMID 11500541, 16183844]. In Arabidopsis, GGPP can be made in the cytosol, via mevalonate (shown in superpathway of geranylgeranyldiphosphate biosynthesis I (via mevalonate)) or in the plastid, via MEP, (depicted in this pathway). The GGPP made in these different locations has different fates. In plants, cytosolic GGPP is mainly used in the geranylgeranylation of proteins [PMID 12427975]. The GGPP synthesized in the plastids is an intermediate in the biosynthesis of essentail compounds such as chlorophylls, carotenoids, tocopherols, plastoquinones, and gibberellins [PMID 12427975], as well as a variety of secondary metabolites. GGPP may be synthesized from (2E,6E)-farnesyl diphosphate either by dedicated enzymes, such as the farnesyltranstransferase of Saccharomyces cerevisiae S288C, or by the action of polyprenyl transferases such as the solanesyl diphosphate synthase from Rhodobacter capsulatus or octaprenyl diphosphate synthase from Escherichia coli K12. It should be noted that the building blocks for (2E,6E)-farnesyl diphosphate are synthesized in different organisms by different pathways. While most eukaryotes and some bacteria use the mevalonate pathway I, most bacteria, as well as green algae utilize the methylerythritol phosphate pathway I (as described in the two superpathways superpathway of geranylgeranyldiphosphate biosynthesis I (via mevalonate) and superpathway of geranylgeranyl diphosphate biosynthesis II (via MEP)).
